# Cysteine and methionine metabolism - Allomeiothermus silvanus
KEGG pathway msv00270
Organism: Allomeiothermus silvanus (Prokaryotes > Bacteria > Deinococcota > Allomeiothermus)
The steps and any description are KEGG's general ones. This genome's genes are matched to them by orthology.
Class: Metabolism > Amino acid metabolism

Cysteine and methionine are sulfur-containing amino acids. Cysteine is synthesized from serine through different pathways in different organism groups. In bacteria and plants, cysteine is converted from serine (via acetylserine) by transfer of hydrogen sulfide. In animals, methionine-derived homocysteine is used as sulfur source and its condensation product with serine (cystathionine) is converted to cysteine. Cysteine is metabolized to pyruvate in multiple routes. Methionine is an essential amino acid, which animals cannot synthesize. In bacteria and plants, methionine is synthesized from aspartate. S-Adenosylmethionine (SAM), synthesized from methionine and ATP, is a methyl group donor in many important transfer reactions including DNA methylation for regulation of gene expression. SAM may also be used to regenerate methionine in the methionine salvage pathway.

Methionine biosynthesis, aspartate => homoserine => methionine (module M00017, partly present):
1. L-Aspartate => 4-Phospho-L-aspartate. ATP + L-Aspartate <=> ADP + 4-Phospho-L-aspartate (R00480, EC 2.7.2.4). Catalysed by aspartate kinase: Mesil_1711.
2. 4-Phospho-L-aspartate => L-Aspartate 4-semialdehyde. L-Aspartate 4-semialdehyde + Orthophosphate + NADP+ <=> 4-Phospho-L-aspartate + NADPH + H+ (R02291, EC 1.2.1.11). Catalysed by aspartate-semialdehyde dehydrogenase: Mesil_2173.
3. L-Aspartate 4-semialdehyde <=> L-Homoserine. L-Homoserine + NAD+ <=> L-Aspartate 4-semialdehyde + NADH + H+ (R01773, EC 1.1.1.3). Catalysed by homoserine dehydrogenase: Mesil_1361. Alternatively: L-Homoserine + NADP+ <=> L-Aspartate 4-semialdehyde + NADPH + H+ (R01775, EC 1.1.1.3). Catalysed by homoserine dehydrogenase: Mesil_1361.
4. L-Homoserine <=> O-Succinyl-L-homoserine. Succinyl-CoA + L-Homoserine <=> CoA + O-Succinyl-L-homoserine (R01777, EC 2.3.1.46). Catalysed by homoserine O-acetyltransferase/O-succinyltransferase: Mesil_1987.
5. O-Succinyl-L-homoserine => L-Cystathionine. Reaction R03260. No gene is listed for this step.
6. From the product of step 3: L-Homoserine => O-Phospho-L-homoserine. ATP + L-Homoserine <=> ADP + O-Phospho-L-homoserine (R01771, EC 2.7.1.39). Catalysed by homoserine kinase: Mesil_0950.
7. O-Phospho-L-homoserine => L-Cystathionine. Reaction R13363. No gene is listed for this step.
8. L-Cystathionine => L-Homocysteine. L-Cystathionine + H2O <=> L-Homocysteine + Ammonia + Pyruvate (R01286, EC 4.4.1.13). Catalysed by cysteine-S-conjugate beta-lyase: Mesil_3169.
9. L-Homocysteine => L-Methionine. 5-Methyltetrahydrofolate + L-Homocysteine <=> Tetrahydrofolate + L-Methionine (R00946, EC 2.1.1.13). Catalysed by 5-methyltetrahydrofolate--homocysteine methyltransferase: Mesil_1947.

Methionine degradation (module M00035, partly present):
1. L-Methionine => S-Adenosyl-L-methionine. Orthophosphate + Diphosphate + S-Adenosyl-L-methionine <=> ATP + L-Methionine + H2O (R00177, EC 2.5.1.6). Catalysed by S-adenosylmethionine synthetase: Mesil_3116.
2. S-Adenosyl-L-methionine => S-Adenosyl-L-homocysteine. Reaction R04858. No gene is listed for this step.
3. S-Adenosyl-L-homocysteine => L-Homocysteine. S-Adenosyl-L-homocysteine + H2O <=> Adenosine + L-Homocysteine (R00192, EC 3.13.2.1). Catalysed by adenosylhomocysteinase: Mesil_0766.
4. L-Serine + L-Homocysteine => L-Cystathionine. Reaction R01290. No gene is listed for this step.

Further reactions:
* S-Adenosyl-L-methionine => S-Adenosylmethioninamine. S-Adenosyl-L-methionine + H+ <=> S-Adenosylmethioninamine + CO2 (R00178, EC 4.1.1.50). Catalysed by S-adenosylmethionine decarboxylase: Mesil_1434, Mesil_1859.
* S-Adenosylmethioninamine => 5'-Methylthioadenosine. S-Adenosylmethioninamine + Putrescine <=> 5'-Methylthioadenosine + Spermidine (R01920, EC 2.5.1.16). Catalysed by spermidine synthase: Mesil_1858.
* 5'-Methylthioadenosine => S-Methyl-5-thio-D-ribose 1-phosphate. 5'-Methylthioadenosine + Orthophosphate <=> Adenine + S-Methyl-5-thio-D-ribose 1-phosphate (R01402, EC 2.4.2.28). Catalysed by purine-nucleoside/S-methyl-5'-thioadenosine phosphorylase / adenosine deaminase: Mesil_0596.
* S-Methyl-5-thio-D-ribose 1-phosphate <=> S-Methyl-5-thio-D-ribulose 1-phosphate (R04420, EC 5.3.1.23). Catalysed by methylthioribose-1-phosphate isomerase: Mesil_1647.
* S-Ribosyl-L-homocysteine => L-Homocysteine. S-Ribosyl-L-homocysteine <=> (S)-4,5-Dihydroxypentane-2,3-dione + L-Homocysteine (R01291, EC 4.4.1.21). Catalysed by S-ribosylhomocysteine lyase: Mesil_0767.
* O-Acetyl-L-serine + Hydrogen sulfide => L-Cysteine. O-Acetyl-L-serine + Hydrogen sulfide <=> L-Cysteine + Acetate (R00897, EC 2.5.1.47). Catalysed by cysteine synthase: Mesil_1087.
* L-Methionine => Methanethiol. L-Methionine + H2O <=> Methanethiol + Ammonia + 2-Oxobutanoate (R00654, EC 4.4.1.11). Catalysed by methionine-gamma-lyase: Mesil_1289.
* Methanethiol => L-Methionine. O-Acetyl-L-homoserine + Methanethiol <=> L-Methionine + Acetate (R00651, EC 2.5.1.49). Catalysed by O-acetylhomoserine (thiol)-lyase: Mesil_1988, Mesil_3154, Mesil_3308.
* S-Methyl-5-thio-D-ribulose 1-phosphate <=> S-Methyl-1-thio-D-xylulose 5-phosphate (R12718, EC 5.3.3.23). Catalysed by S-methyl-5-thioribulose 1-phosphate isomerase: Mesil_0322.
* S-Methyl-1-thio-D-xylulose 5-phosphate => 1-Deoxy-D-xylulose 5-phosphate. S-Methyl-1-thio-D-xylulose 5-phosphate + Glutathione <=> 1-Deoxy-D-xylulose 5-phosphate + S-(Methylsulfanyl)glutathione (R12946, EC 2.8.4.6). Catalysed by S-methyl-1-thioxylulose 5-phosphate methylthiotransferase: Mesil_0323.
* L-Homoserine => O-Acetyl-L-homoserine. Acetyl-CoA + L-Homoserine <=> CoA + O-Acetyl-L-homoserine (R01776, EC 2.3.1.31). Catalysed by homoserine O-acetyltransferase/O-succinyltransferase: Mesil_1987.
* O-Acetyl-L-homoserine => L-Homocysteine. O-Acetyl-L-homoserine + Hydrogen sulfide <=> L-Homocysteine + Acetate (R01287, EC 2.5.1.49). Catalysed by O-acetylhomoserine (thiol)-lyase: Mesil_1988, Mesil_3154, Mesil_3308.
* O-Acetyl-L-homoserine => L-Homocysteine. O-Acetyl-L-homoserine + Thiosulfate + Thioredoxin + H+ <=> L-Homocysteine + Sulfite + Thioredoxin disulfide + Acetate (R02026). Catalysed by O-acetylhomoserine (thiol)-lyase: Mesil_1988, Mesil_3154, Mesil_3308.
* 2-Oxobutanoate <=> (S)-2-Aminobutanoate. (S)-2-Aminobutanoate + 2-Oxoglutarate <=> 2-Oxobutanoate + L-Glutamate (R10991, EC 2.6.1.42). Catalysed by branched-chain amino acid aminotransferase: Mesil_0041, Mesil_0662.
* L-Cysteine <=> Pyruvate. L-Cysteine + H2O <=> Hydrogen sulfide + Pyruvate + Ammonia (R00782, EC 4.4.1.13). Catalysed by cysteine-S-conjugate beta-lyase: Mesil_3169.
* 3-Sulfino-L-alanine => 3-Sulfinylpyruvate. 3-Sulfino-L-alanine + 2-Oxoglutarate <=> 3-Sulfinylpyruvate + L-Glutamate (R02619, EC 2.6.1.1). Catalysed by aspartate aminotransferase: Mesil_3018.
* Mercaptopyruvate => Pyruvate. Mercaptopyruvate + Thioredoxin <=> Hydrogen sulfide + Pyruvate + Thioredoxin disulfide (R03105, EC 2.8.1.2). Catalysed by thiosulfate/3-mercaptopyruvate sulfurtransferase: Mesil_1326, Mesil_2270, Mesil_3170.
* L-Cysteine <=> Mercaptopyruvate. L-Cysteine + 2-Oxoglutarate <=> Mercaptopyruvate + Glutamate (R00896, EC 2.6.1.1). Catalysed by aspartate aminotransferase: Mesil_3018.
* L-Cysteate <=> 3-Sulfopyruvate. L-Cysteate + 2-Oxoglutarate <=> 3-Sulfopyruvate + L-Glutamate (R02433, EC 2.6.1.1). Catalysed by aspartate aminotransferase: Mesil_3018.
* L-Cystine => Thiocysteine. L-Cystine + H2O <=> Pyruvate + Ammonia + Thiocysteine (R02408, EC 4.4.1.13). Catalysed by cysteine-S-conjugate beta-lyase: Mesil_3169.
* 3-Phosphonooxypyruvate <=> 3-Phospho-D-glycerate. 3-Phospho-D-glycerate + NAD+ <=> 3-Phosphonooxypyruvate + NADH + H+ (R01513, EC 1.1.1.95). Catalysed by D-3-phosphoglycerate dehydrogenase / 2-oxoglutarate reductase: Mesil_2386.
* O-Phospho-L-serine => L-Cysteine. O-Phospho-L-serine + Hydrogen sulfide <=> L-Cysteine + Orthophosphate (R07274, EC 2.5.1.47). Catalysed by cysteine synthase: Mesil_1087.
* (S)-3-Sulfolactate <=> 3-Sulfopyruvate. (S)-3-Sulfolactate + NAD+ <=> 3-Sulfopyruvate + NADH + H+ (R05693, EC 1.1.1.310). Catalysed by (S)-sulfolactate dehydrogenase: Mesil_1013.
* (2R)-3-Sulfolactate <=> 3-Sulfopyruvate. (2R)-3-Sulfolactate + NAD+ <=> 3-Sulfopyruvate + NADH + H+ (R07136, EC 1.1.1.37). Catalysed by malate dehydrogenase: Mesil_1713.
* (2R)-3-Sulfolactate <=> 3-Sulfopyruvate. (2R)-3-Sulfolactate + NADP+ <=> 3-Sulfopyruvate + NADPH + H+ (R07137, EC 1.1.1.338). Catalysed by (2R)-3-sulfolactate dehydrogenase (NADP+): Mesil_1014.
* (2R)-3-Sulfolactate => HSO3- + Pyruvate. (2R)-3-Sulfolactate <=> Pyruvate + HSO3- (R07633, EC 4.4.1.24). Catalysed by (2R)-sulfolactate sulfo-lyase subunit alpha: Mesil_1011; (2R)-sulfolactate sulfo-lyase subunit beta: Mesil_1012.

Compounds on the reference map, across all species:
S-Adenosyl-L-methionine; S-Adenosyl-L-homocysteine; Pyruvate; L-Alanine; L-Aspartate; Glutathione; Sulfate; L-Serine; L-Methionine; Sulfite; L-Cysteine; 2-Oxobutanoate; L-Homocysteine; 5'-Methylthioadenosine; 3-Phospho-D-glycerate; L-Homoserine; Hydrogen sulfide; Methanethiol; L-Aspartate 4-semialdehyde; L-Cystine; L-Cysteate; 3-Sulfino-L-alanine; D-Cysteine; Mercaptopyruvate; O-Acetyl-L-serine; O-Phospho-L-serine; O-Acetyl-L-homoserine; O-Succinyl-L-homoserine; S-Adenosylmethioninamine; 4-Methylthio-2-oxobutanoic acid; 1-Aminocyclopropane-1-carboxylate; L-Homocystine; Thiocysteine; Dehydroalanine; L-Cystathionine; (S)-2-Aminobutanoate; L-Methionine S-oxide; 4-Phospho-L-aspartate; 5-Methylthio-D-ribose; N-Formylmethionine; 3-Phosphonooxypyruvate; S-Inosyl-L-homocysteine; S-Ribosyl-L-homocysteine; S-Methyl-5-thio-D-ribose 1-phosphate; S-Methyl-5-thio-D-ribulose 1-phosphate; Nicotianamine; Aminoacyl-L-methionine; S-Glutathionyl-L-cysteine; 3-Sulfinylpyruvate; 3-Sulfopyruvate; 3-Mercaptolactate; S-Sulfo-L-cysteine; Ethylene; 3-(Methylthio)propanoate; Sulfur dioxide; 1-Deoxy-D-xylulose 5-phosphate; HSO3-; (S)-3-Sulfolactate; (2R)-3-Sulfolactate; 1,2-Dihydroxy-5-(methylthio)pent-1-en-3-one; 2,3-Diketo-5-methylthiopentyl-1-phosphate; 2-Hydroxy-3-keto-5-methylthiopentenyl-1-phosphate; N-Acyl-L-homoserine lactone; 5'-S-Methyl-5'-thioinosine; gamma-L-Glutamyl-L-2-aminobutyrate; Ophthalmate; S-Methyl-1-thio-D-xylulose 5-phosphate

Related pathways:
* Glycolysis / Gluconeogenesis; Alanine, aspartate and glutamate metabolism; Glycine, serine and threonine metabolism; Valine, leucine and isoleucine biosynthesis; Taurine and hypotaurine metabolism; Glutathione metabolism; Pyruvate metabolism; Propanoate metabolism; Pantothenate and CoA biosynthesis; Terpenoid backbone biosynthesis; Sulfur metabolism
